Chorismate biosynthesis in Companilactobacillus allii

Class: Metabolic intermediate biosynthesis. Proteins placed by automatic annotation (unreviewed entries).

Sub-pathway: chorismate from D-erythrose 4-phosphate and phosphoenolpyruvate
Step 4 of 7: shikimate dehydrogenase (NADP(+)) (EC 1.1.1.25); quinate/shikimate dehydrogenase [NAD(P)(+)] (EC 1.1.1.282); quinate/shikimate dehydrogenase (NAD(+)) (EC 1.1.1.24). Genes: aroE (BTM29_04340, A0A1P8Q1S2), aroE (BTM29_04335, A0A1P8Q1X5)
  shikimate + NADP(+) = 3-dehydroshikimate + NADPH + H(+) [RHEA:17737]
  shikimate + NAD(+) = 3-dehydroshikimate + NADH + H(+) [RHEA:17741]
  L-quinate + NAD(+) = 3-dehydroquinate + NADH + H(+) [RHEA:22364]
Step 6 of 7: 3-phosphoshikimate 1-carboxyvinyltransferase (EC 2.5.1.19). Genes: aroA (BTM29_10700, A0A1P8Q6B7)
  3-phosphoshikimate + phosphoenolpyruvate = 5-O-(1-carboxyvinyl)-3-phosphoshikimate + phosphate [RHEA:21256]
